RNA biosynthesis > DNA-dependent RNA polymerase (Pol) complexes
Punica granatum, MapMan bin assignment (PLAZA 5.0)

Identifier: 15.1
Parent bin: RNA biosynthesis
Child terms with annotated genes: RNA biosynthesis > DNA-dependent RNA polymerase (Pol) complexes > Pol I catalytic components (2); RNA biosynthesis > DNA-dependent RNA polymerase (Pol) complexes > Pol II catalytic components (2); RNA biosynthesis > DNA-dependent RNA polymerase (Pol) complexes > Pol III catalytic components (2); RNA biosynthesis > DNA-dependent RNA polymerase (Pol) complexes > Pol IV catalytic components (3); RNA biosynthesis > DNA-dependent RNA polymerase (Pol) complexes > Pol V catalytic components (3); RNA biosynthesis > DNA-dependent RNA polymerase (Pol) complexes > Pol I-V shared regulatory components (19)

RNA biosynthesis > DNA-dependent RNA polymerase (Pol) complexes > Pol I catalytic components (2):
PGR031G2571, PGR042G3811

RNA biosynthesis > DNA-dependent RNA polymerase (Pol) complexes > Pol II catalytic components (2):
PGR119G0284, PGR042G1062

RNA biosynthesis > DNA-dependent RNA polymerase (Pol) complexes > Pol III catalytic components (2):
- PGR031G2689
- PGR119G1503

RNA biosynthesis > DNA-dependent RNA polymerase (Pol) complexes > Pol IV catalytic components (3):
- PGR031G2544
- PGR142G3000
- PGR142G2531

RNA biosynthesis > DNA-dependent RNA polymerase (Pol) complexes > Pol V catalytic components (3):
PGR044G0122, PGR142G2531, PGR142G3000

RNA biosynthesis > DNA-dependent RNA polymerase (Pol) complexes > Pol I-V shared regulatory components (19):
- PGR142G0705
- PGR031G2324
- PGR083G0484
- PGR004G0111
- PGR004G2507
- PGR004G0351
- PGR102G1072
- PGR044G1432
- PGR102G1512
- PGR004G0769
- PGR102G0470
- PGR042G2465
- PGR102G1725
- PGR102G1593
- PGR083G0444
- PGR119G0175
- PGR102G2559
- PGR014G0006
- PGR119G1391
